Organism: Amycolatopsis sulphurea. Proteins placed by automatic annotation (unreviewed entries).

Member. Genes: ATK36_0568 (A0A2A9G2D7)
  a CDP-1,2-diacyl-sn-glycerol + 1D-myo-inositol 3-phosphate = a 1,2-diacyl-sn-glycero-3-phospho-(1D-myo-inositol-3-phosphate) + CMP + H(+) [RHEA:60504]
  1,2-di-(9Z-octadecenoyl)-sn-glycero-3-cytidine-5'-diphosphate + 1D-myo-inositol 3-phosphate = 1,2-di-(9Z-octadecenoyl)-sn-glycero-3-phospho-(1D-myo-inositol-3-phosphate) + CMP + H(+) [RHEA:61216]

Pathway: phosphatidylinositol phosphate biosynthesis (phospholipid metabolism) in Amycolatopsis sulphurea.
